One subsystem of AGORA2 Dorea longicatena ERR1022383, a genome-scale metabolic model of Dorea longicatena ERR1022383, version 2.01: 27 reactions and 67 genes.

reaction | equation | compartment | EC | gene rule | PMID
Cobinamide adenyltransferase | ATP + Cobinamide + H+ <=> Adenosyl cobinamide + triphosphate(5-) | cytosol | 2.5.1.17 | ERR1022383.contigs.RAST.CDS.5393 or ERR1022383.contigs.RAST.CDS.8495 or ERR1022383.contigs.RAST.CDS.12316 or ERR1022383.contigs.RAST.CDS.4066 | -
Adenosyl cobinamide kinase | Adenosyl cobinamide + ATP => Adenosyl cobinamide phosphate + ADP + H+ | cytosol | 2.7.1.156 | ERR1022383.contigs.RAST.CDS.7065 or ERR1022383.contigs.RAST.CDS.14060 or ERR1022383.contigs.RAST.CDS.8490 or ERR1022383.contigs.RAST.CDS.6753 or ERR1022383.contigs.RAST.CDS.3739 | -
Adenosyl cobinamide phosphate guanyltransferase | Adenosyl cobinamide phosphate + GTP + H+ => Adenosine-GDP-cobinamide + Diphosphate | cytosol | 2.7.1.156 | ERR1022383.contigs.RAST.CDS.3739 or ERR1022383.contigs.RAST.CDS.8490 or ERR1022383.contigs.RAST.CDS.14060 or ERR1022383.contigs.RAST.CDS.6753 or ERR1022383.contigs.RAST.CDS.7065 | -
Adenosylcobalamin 5-phosphate synthase | Adenosine-GDP-cobinamide + N1-(alpha-D-ribosyl)-5,6-dimethylbenzimidazole => Adenosylcobalamin + GMP + H+ | cytosol | 3.1.3.73 | ERR1022383.contigs.RAST.CDS.4186 or ERR1022383.contigs.RAST.CDS.7064 or ERR1022383.contigs.RAST.CDS.6754 or ERR1022383.contigs.RAST.CDS.8491 or ERR1022383.contigs.RAST.CDS.3737 | -
Adenosyl cobinamide kinase (GTP) | Adenosyl cobinamide + GTP => Adenosyl cobinamide phosphate + GDP + H+ | cytosol | 2.7.1.156 | ERR1022383.contigs.RAST.CDS.14060 or ERR1022383.contigs.RAST.CDS.6753 or ERR1022383.contigs.RAST.CDS.8490 or ERR1022383.contigs.RAST.CDS.7065 or ERR1022383.contigs.RAST.CDS.3739 | -
NADH cobIIalamin oxidoreductase | 2 Cob(I)alamin + H+ + NAD+ <=> 2 Cob(II)alamin + NADH | cytosol | 1.16.1.4 | ERR1022383.contigs.RAST.CDS.11575 or ERR1022383.contigs.RAST.CDS.582 | -
precorrin-6Y C5,15-methyltransferase (decarboxylating) | 2 S-Adenosyl-L-methionine + cobalt-dihydro-precorrin 6 => 2 S-Adenosyl-L-homocysteine + CO2 + cobalt-precorrin 8 + H+ | cytosol | 2.1.1.132 | ERR1022383.contigs.RAST.CDS.4189 | -
S adenosyl L methionine precorrin 1 C methyltransferase | S-Adenosyl-L-methionine + Precorrin 1 <=> S-Adenosyl-L-homocysteine + dihydrosirohydrochlorin | cytosol | - | ERR1022383.contigs.RAST.CDS.14474 | -
S adenosyl L methionine uroporphyrinogen III C methyltransferase | S-Adenosyl-L-methionine + Uroporphyrinogen III <=> S-Adenosyl-L-homocysteine + H+ + Precorrin 1 | cytosol | - | ERR1022383.contigs.RAST.CDS.14474 | -
precorrin-2 C20-methyltransferase | S-Adenosyl-L-methionine + dihydrosirohydrochlorin => S-Adenosyl-L-homocysteine + H+ + Precorrin 3 A | cytosol | 2.1.1.130 | ERR1022383.contigs.RAST.CDS.4192 or ERR1022383.contigs.RAST.CDS.4292 or ERR1022383.contigs.RAST.CDS.1907 or ERR1022383.contigs.RAST.CDS.10376 or ERR1022383.contigs.RAST.CDS.8535 | -
precorrin-8X methylmutase | cobalt-precorrin 8 <=> Cobyrinate | cytosol | 5.4.1.2 | ERR1022383.contigs.RAST.CDS.6761 or ERR1022383.contigs.RAST.CDS.8393 or ERR1022383.contigs.RAST.CDS.14059 or ERR1022383.contigs.RAST.CDS.7058 or ERR1022383.contigs.RAST.CDS.10363 | -
Oxygen Independent coproporphyrinogen-III oxidase | 2 S-Adenosyl-L-methionine + Coproporphyrinogen III => 2 CO2 + 2 5-Deoxyadenosine + 2 L-methionine + Protoporphyrinogen IX | cytosol | 1.3.99.22 | - | -
cob(I)yrinic acid a,c-diamide adenosyltransferase | ATP + Cob(I)yrinate a,c diamide + H+ => Adenosyl cobyrinate diamide + triphosphate(5-) | cytosol | 2.5.1.17 | ERR1022383.contigs.RAST.CDS.4066 or ERR1022383.contigs.RAST.CDS.5393 or ERR1022383.contigs.RAST.CDS.12316 or ERR1022383.contigs.RAST.CDS.8495 | -
adenosylcobyric acid synthase (glutamine-hydrolysing) | Adenosyl cobyrinate diamide + 4 ATP + 4 L-glutamine + 4 H2O => adenosyl-cobyric acid + 4 ADP + 4 L-glutamate + 4 H+ + 4 phosphate | cytosol | 6.3.5.10 | ERR1022383.contigs.RAST.CDS.7059 or ERR1022383.contigs.RAST.CDS.8392 or ERR1022383.contigs.RAST.CDS.6760 or ERR1022383.contigs.RAST.CDS.4182 or ERR1022383.contigs.RAST.CDS.3731 | -
adenosylcobinamide-phosphate synthase | adenosyl-cobyric acid + 1-Aminopropan-2-ol + ATP => Adenosyl cobinamide + ADP + H+ + phosphate | cytosol | 6.3.1.10 | ERR1022383.contigs.RAST.CDS.8494 or ERR1022383.contigs.RAST.CDS.6757 or ERR1022383.contigs.RAST.CDS.4184 or ERR1022383.contigs.RAST.CDS.7061 or ERR1022383.contigs.RAST.CDS.3733 | -
adenosylcobinamide-phosphate synthase | adenosyl-cobyric acid + D-1-Aminopropan-2-ol O-phosphate + ATP => Adenosyl cobinamide phosphate + ADP + H+ + phosphate | cytosol | 6.3.1.10 | ERR1022383.contigs.RAST.CDS.8494 or ERR1022383.contigs.RAST.CDS.6757 or ERR1022383.contigs.RAST.CDS.4184 or ERR1022383.contigs.RAST.CDS.7061 or ERR1022383.contigs.RAST.CDS.3733 | -
precorrin-3B C17-methyltransferase | S-Adenosyl-L-methionine + Precorrin 3B => S-Adenosyl-L-homocysteine + 3 H+ + Precorrin 4 | cytosol | 2.1.1.131 | ERR1022383.contigs.RAST.CDS.7069 or ERR1022383.contigs.RAST.CDS.6749 or ERR1022383.contigs.RAST.CDS.8555 or ERR1022383.contigs.RAST.CDS.4190 or ERR1022383.contigs.RAST.CDS.10363 | -
precorrin-4 C11-methyltransferase | S-Adenosyl-L-methionine + Precorrin 4 => S-Adenosyl-L-homocysteine + H+ + Precorrin 5 | cytosol | 2.1.1.133 | ERR1022383.contigs.RAST.CDS.6747 or ERR1022383.contigs.RAST.CDS.4191 or ERR1022383.contigs.RAST.CDS.7071 or ERR1022383.contigs.RAST.CDS.10365 or ERR1022383.contigs.RAST.CDS.8553 | -
precorrin-6Y C5,15-methyltransferase (decarboxylating) | 2 S-Adenosyl-L-methionine + Precorrin 6B => 2 S-Adenosyl-L-homocysteine + CO2 + 2 H+ + Precorrin 8 | cytosol | 2.1.1.132 | ERR1022383.contigs.RAST.CDS.4189 or ERR1022383.contigs.RAST.CDS.4189 | -
precorrin-8X methylmutase | H+ + Precorrin 8 => Hydrogenobyrinate | cytosol | 5.4.1.2 | ERR1022383.contigs.RAST.CDS.8393 or ERR1022383.contigs.RAST.CDS.6761 or ERR1022383.contigs.RAST.CDS.14059 or ERR1022383.contigs.RAST.CDS.7058 or ERR1022383.contigs.RAST.CDS.10363 | -
alpha-ribazole 5-phosphate phosphatase | N1-(5-Phospho-alpha-D-ribosyl)-5,6-dimethylbenzimidazole + H2O => phosphate + N1-(alpha-D-ribosyl)-5,6-dimethylbenzimidazole | cytosol | 3.1.3.- | ERR1022383.contigs.RAST.CDS.3736 or ERR1022383.contigs.RAST.CDS.8493 or ERR1022383.contigs.RAST.CDS.4185 or ERR1022383.contigs.RAST.CDS.6756 or ERR1022383.contigs.RAST.CDS.7062 | -
sirohydrochlorin cobaltochelatase, irreversible | Co2+ + sirohydrochlorin => cobalt-precorrin 2 + H+ | cytosol | 4.99.1.3 | ERR1022383.contigs.RAST.CDS.12266 or ERR1022383.contigs.RAST.CDS.3298 or ERR1022383.contigs.RAST.CDS.7222 or ERR1022383.contigs.RAST.CDS.8910 or ERR1022383.contigs.RAST.CDS.11365 or ERR1022383.contigs.RAST.CDS.12267 or ERR1022383.contigs.RAST.CDS.7221 or ERR1022383.contigs.RAST.CDS.3299 or ERR1022383.contigs.RAST.CDS.10360 or ERR1022383.contigs.RAST.CDS.10353 | -
precorrin-2 C20-methyltransferase | S-Adenosyl-L-methionine + cobalt-precorrin 2 => S-Adenosyl-L-homocysteine + cobalt-precorrin 3 + H+ | cytosol | 2.1.1.130 | ERR1022383.contigs.RAST.CDS.10376 or ERR1022383.contigs.RAST.CDS.1907 or ERR1022383.contigs.RAST.CDS.4292 or ERR1022383.contigs.RAST.CDS.4192 or ERR1022383.contigs.RAST.CDS.8535 | -
precorrin-3B C17-methyltransferase | S-Adenosyl-L-methionine + cobalt-precorrin 3 => S-Adenosyl-L-homocysteine + cobalt-precorrin 4 | cytosol | 2.1.1.131 | ERR1022383.contigs.RAST.CDS.7069 or ERR1022383.contigs.RAST.CDS.6749 or ERR1022383.contigs.RAST.CDS.8555 or ERR1022383.contigs.RAST.CDS.4190 or ERR1022383.contigs.RAST.CDS.10363 | -
precorrin-4 C11-methyltransferase | S-Adenosyl-L-methionine + cobalt-precorrin 4 => S-Adenosyl-L-homocysteine + cobalt-precorrin 5 + H+ | cytosol | 2.1.1.133 | ERR1022383.contigs.RAST.CDS.8553 or ERR1022383.contigs.RAST.CDS.7071 or ERR1022383.contigs.RAST.CDS.10365 or ERR1022383.contigs.RAST.CDS.6747 or ERR1022383.contigs.RAST.CDS.4191 | -
sirohydrochlorin ferrochelatase | Fe2+ + sirohydrochlorin => 3 H+ + Siroheme | cytosol | 2.1.1.107, 1.3.1.76, 4.99.1.4 | ERR1022383.contigs.RAST.CDS.10353 or ERR1022383.contigs.RAST.CDS.3298 or ERR1022383.contigs.RAST.CDS.12267 or ERR1022383.contigs.RAST.CDS.7221 | -
threonine-phosphate decarboxylase | H+ + L-Threonine O-3-phosphate => D-1-Aminopropan-2-ol O-phosphate + CO2 | cytosol | 4.1.1.81 | ERR1022383.contigs.RAST.CDS.4183 or ERR1022383.contigs.RAST.CDS.3732 or ERR1022383.contigs.RAST.CDS.6759 or ERR1022383.contigs.RAST.CDS.8557 or ERR1022383.contigs.RAST.CDS.7060 | -

Genes: ERR1022383.contigs.RAST.CDS.3739, ERR1022383.contigs.RAST.CDS.8490, ERR1022383.contigs.RAST.CDS.14060, ERR1022383.contigs.RAST.CDS.6753, ERR1022383.contigs.RAST.CDS.7065, ERR1022383.contigs.RAST.CDS.8494, ERR1022383.contigs.RAST.CDS.6757, ERR1022383.contigs.RAST.CDS.4184, ERR1022383.contigs.RAST.CDS.7061, ERR1022383.contigs.RAST.CDS.3733, ERR1022383.contigs.RAST.CDS.7059, ERR1022383.contigs.RAST.CDS.8392, ERR1022383.contigs.RAST.CDS.6760, ERR1022383.contigs.RAST.CDS.4182, ERR1022383.contigs.RAST.CDS.3731, ERR1022383.contigs.RAST.CDS.4186, ERR1022383.contigs.RAST.CDS.7064, ERR1022383.contigs.RAST.CDS.6754, ERR1022383.contigs.RAST.CDS.8491, ERR1022383.contigs.RAST.CDS.3737, ERR1022383.contigs.RAST.CDS.5393, ERR1022383.contigs.RAST.CDS.8495, ERR1022383.contigs.RAST.CDS.12316, ERR1022383.contigs.RAST.CDS.4066, ERR1022383.contigs.RAST.CDS.11575, ERR1022383.contigs.RAST.CDS.582, ERR1022383.contigs.RAST.CDS.10376, ERR1022383.contigs.RAST.CDS.1907, ERR1022383.contigs.RAST.CDS.4292, ERR1022383.contigs.RAST.CDS.4192, ERR1022383.contigs.RAST.CDS.8535, ERR1022383.contigs.RAST.CDS.7069, ERR1022383.contigs.RAST.CDS.6749, ERR1022383.contigs.RAST.CDS.8555, ERR1022383.contigs.RAST.CDS.4190, ERR1022383.contigs.RAST.CDS.10363, ERR1022383.contigs.RAST.CDS.8553, ERR1022383.contigs.RAST.CDS.7071, ERR1022383.contigs.RAST.CDS.10365, ERR1022383.contigs.RAST.CDS.6747, ERR1022383.contigs.RAST.CDS.4191, ERR1022383.contigs.RAST.CDS.4189, ERR1022383.contigs.RAST.CDS.6761, ERR1022383.contigs.RAST.CDS.8393, ERR1022383.contigs.RAST.CDS.14059, ERR1022383.contigs.RAST.CDS.7058, ERR1022383.contigs.RAST.CDS.14474, ERR1022383.contigs.RAST.CDS.3736, ERR1022383.contigs.RAST.CDS.8493, ERR1022383.contigs.RAST.CDS.4185, ERR1022383.contigs.RAST.CDS.6756, ERR1022383.contigs.RAST.CDS.7062, ERR1022383.contigs.RAST.CDS.12266, ERR1022383.contigs.RAST.CDS.3298, ERR1022383.contigs.RAST.CDS.7222, ERR1022383.contigs.RAST.CDS.8910, ERR1022383.contigs.RAST.CDS.11365, ERR1022383.contigs.RAST.CDS.12267, ERR1022383.contigs.RAST.CDS.7221, ERR1022383.contigs.RAST.CDS.3299, ERR1022383.contigs.RAST.CDS.10360, ERR1022383.contigs.RAST.CDS.10353, ERR1022383.contigs.RAST.CDS.4183, ERR1022383.contigs.RAST.CDS.3732, ERR1022383.contigs.RAST.CDS.6759, ERR1022383.contigs.RAST.CDS.8557, ERR1022383.contigs.RAST.CDS.7060

Subsystem: Vitamin B12 metabolism